Glycerol degradation via glycerol kinase pathway in Sylvia borin

Class: Polyol metabolism. Proteins placed by automatic annotation (unreviewed entries).

Sub-pathway: sn-glycerol 3-phosphate from glycerol
Step 1 of 1: glycerol kinase (EC 2.7.1.30). Genes: Gk (SYLBOR_R14353, A0A7L1FL95)
  glycerol + ATP = sn-glycerol 3-phosphate + ADP + H(+) [RHEA:21644]
